Organism: Mixta intestinalis. Proteins placed by automatic annotation (unreviewed entries).

Sub-pathway: glycolate from 2-phosphoglycolate
Step 1 of 1: phosphoglycolate phosphatase (EC 3.1.3.18). Genes: gph (C7M51_03864, A0A6P1Q661)
  2-phosphoglycolate + H2O = glycolate + phosphate [RHEA:14369]

Pathway: glycolate biosynthesis (organic acid metabolism) in Mixta intestinalis.
